Carbohydrate-active enzymes of one genome, by CAZy family (locus or protein name [GenBank protein]).
Glycoside Hydrolases (GH) in 72 proteins; GlycosylTransferases (GT) in 51 proteins; Polysaccharide Lyases (PL) in 1 proteins; Carbohydrate Esterases (CE) in 5 proteins; Carbohydrate-Binding Modules (CBM) in 14 proteins

GH1
  HJX72_13045 [QJN43992.1]
  HJX72_04420 [QJN42430.1]
  HJX72_05475 [QJN42630.1]
  HJX72_06960 [QJN42897.1]
  HJX72_17700 [QJN44842.1]
  HJX72_08420 (AscB) [QJN43157.1]
  HJX72_11675 [QJN43739.1]
  HJX72_03985 [QJN42353.1]
GH2
  HJX72_28475 (LacZ) [QJN47066.1]
  HJX72_13610 [QJN44094.1]
GH3
  HJX72_15915 (NagZ) [QJN44519.1]
  HJX72_08455 (BglX) [QJN43164.1]
GH4
  HJX72_24000 [QJN45987.1]
  HJX72_13165 [QJN44014.1]
  HJX72_24745 [QJN46123.1]
  HJX72_00105 [QJN41628.1]
  HJX72_15215 [QJN44388.1]
  HJX72_00480 [QJN41695.1]
GH8
  HJX72_01190 (BcsZ) [QJN41824.1]
  HJX72_01150 [QJN41817.1]
GH13
  HJX72_23990 (TreC) [QJN45985.1]
  HJX72_09255 (AmyA) [QJN43309.1]
  HJX72_00905 [QJN41774.1]
  HJX72_12340 [QJN43864.1]
GH18
  HJX72_15390 [QJN44423.1]
GH19
  HJX72_06420 [QJN42795.1]
GH23
  HJX72_09875 (EmtA) [QJN43420.1]
  HJX72_25055 [QJN46182.1]
  HJX72_22845 (SltY) [QJN45781.1]
  HJX72_06645 (MltF) [QJN42837.1]
  HJX72_03640 (MltC) [QJN42287.1]
GH23+CBM50+CBM50
  HJX72_21590 (MltD) [QJN45552.1]
GH24
  HJX72_16430 [QJN44611.1]
  HJX72_17410 [QJN44791.1]
GH31
  HJX72_00470 (YicI) [QJN41693.1]
  HJX72_17675 [QJN44837.1]
GH32
  HJX72_19520 [QJN45170.1]
  HJX72_04360 [QJN46526.1]
GH36
  HJX72_26290 [QJN46399.1]
GH37
  HJX72_09885 [QJN43422.1]
  HJX72_01255 (TreF) [QJN41835.1]
GH42
  HJX72_24195 [QJN46026.1]
  HJX72_20330 [QJN45312.1]
GH43
  HJX72_22180 [QJN45653.1]
  HJX72_08785 [QJN43228.1]
GH43+CBM91
  HJX72_23620 [QJN45918.1]
  HJX72_03545 [QJN42270.1]
GH53
  HJX72_20335 [QJN45313.1]
GH77
  HJX72_01675 (MalQ) [QJN41916.1]
GH78
  HJX72_12075 [QJN43815.1]
  HJX72_12415 [QJN43877.1]
GH102
  HJX72_04875 (MltA) [QJN42516.1]
GH103
  HJX72_05565 (MltB) [QJN42648.1]
GH104
  HJX72_07515 [QJN46555.1]
  HJX72_19830 [QJN46696.1]
GH105
  HJX72_09420 [QJN43336.1]
GH186
  HJX72_16130 (MdoG) [QJN44557.1]
  HJX72_11765 [QJN43757.1]
GHnc
  HJX72_14905 [QJN44330.1]
  HJX72_29715 [QJN47292.1]
  HJX72_27420 (fragment) [QJN46876.1]
  HJX72_00910 [QJN41775.1]
  HJX72_28885 [QJN47132.1]
  HJX72_29395 [QJN47228.1]
  HJX72_15960 (YceG) [QJN44527.1]
GT2
  HJX72_08775 [QJN43226.1]
  HJX72_00700 [QJN41736.1]
  HJX72_08855 [QJN43242.1]
  HJX72_00710 [QJN41738.1]
  HJX72_08780 [QJN43227.1]
  HJX72_01180 (BcsA) [QJN46499.1]
  HJX72_00775 [QJN41751.1]
  HJX72_21430 [QJN45522.1]
  HJX72_08875 [QJN43246.1]
  HJX72_01370 (ArnC) [QJN41858.1]
  HJX72_16125 (MdoH) [QJN44556.1]
  HJX72_08865 [QJN43244.1]
  HJX72_24685 (PgaC) [QJN46112.1]
GT4
  HJX72_00715 [QJN41739.1]
  HJX72_08860 [QJN43243.1]
  HJX72_21440 [QJN45524.1]
  HJX72_16705 [QJN44660.1]
  HJX72_21435 [QJN45523.1]
  HJX72_00720 [QJN41740.1]
  HJX72_08790 [QJN43229.1]
GT5
  HJX72_01625 (GlgA) [QJN41906.1]
  HJX72_28515 (GlgA) [QJN47072.1]
GT9
  HJX72_00750 (RfaC) [QJN41746.1]
  HJX72_00735 [QJN41743.1]
  HJX72_15500 [QJN46649.1]
  HJX72_00725 (RfaQ) [QJN41741.1]
  HJX72_00755 (RfaF) [QJN41747.1]
GT14
  HJX72_08795 [QJN43230.1]
GT19
  HJX72_21745 (LpxB) [QJN45576.1]
GT20
  HJX72_09405 (OtsA) [QJN43333.1]
GT26
  HJX72_25825 (RffM) [QJN46314.1]
GT28
  HJX72_22280 (MurG) [QJN45673.1]
GT30
  HJX72_00705 (WaaA) [QJN41737.1]
GT35
  HJX72_01630 (GlgP) [QJN41907.1]
  HJX72_28510 (GlgP) [QJN47071.1]
  HJX72_01670 (MalP) [QJN41915.1]
GT51
  HJX72_06810 (PbpC) [QJN42869.1]
  HJX72_21900 (MrcB) [QJN45606.1]
  HJX72_01770 (MrcA) [QJN41935.1]
  HJX72_02510 (MtgA) [QJN42077.1]
GT56
  HJX72_25835 [QJN46316.1]
GT73
  HJX72_00745 [QJN41745.1]
GT83
  HJX72_01385 (ArnT) [QJN41861.1]
GT111+GT8
  HJX72_08845 [QJN43240.1]
GT119
  HJX72_22285 (FtsW) [QJN45674.1]
  HJX72_18690 (MrdB) [QJN45013.1]
GT120
  HJX72_25830 (WzyE) [QJN46315.1]
GT121
  HJX72_00740 [QJN41744.1]
GT124
  HJX72_08770 [QJN43225.1]
GTnc
  HJX72_08800 [QJN43231.1]
PL22
  HJX72_04325 [QJN42413.1]
CE4
  HJX72_12630 (PuuE) [QJN43916.1]
CE4+GH153
  HJX72_24680 (PgaB) [QJN46111.1]
CE8
  HJX72_18010 [QJN44903.1]
CE9
  HJX72_18530 (NagA) [QJN44990.1]
CE11
  HJX72_22250 (LpxC) [QJN45667.1]
CBM34+GH13
  HJX72_20790 (MalZ) [QJN45402.1]
CBM41+CBM48+GH13
  HJX72_21920 (PulA) [QJN45609.1]
CBM48+GH13
  HJX72_01615 (GlgX) [QJN41904.1]
  HJX72_01610 (GlgB) [QJN41903.1]
  HJX72_28525 (GlgB) [QJN47074.1]
CBM50
  HJX72_09510 (MepM) [QJN43354.1]
  HJX72_05200 (NlpD) [QJN42578.1]
  HJX72_12960 (LysM) [QJN43978.1]
  HJX72_04060 [QJN42366.1]
CBM50+GH23
  HJX72_10080 [QJN43457.1]

Name of this entry: Klebsiella pneumoniae F16KP0053.